Pathway: Carbon fixation in photosynthetic organisms - Beta proteobacterium CB
KEGG pathway bprc00710
Organism: Beta proteobacterium CB (Prokaryotes > Bacteria > Betaproteobacteria > unclassified Betaproteobacteria)
Derived from the reference map by orthology, which does not show that the pathway is active here.
Only part of this genome's gene assignments is listed here.
Class: Metabolism > Energy metabolism

## CAM (Crassulacean acid metabolism), dark (module M00168, complete in this genome)
Step 1: Phosphoenolpyruvate + CO2 => Oxaloacetate. Orthophosphate + Oxaloacetate <=> H2O + Phosphoenolpyruvate + CO2 (R00345, EC 4.1.1.31). Catalysed by phosphoenolpyruvate carboxylase: D521_1578.
Step 2: Oxaloacetate => (S)-Malate. (S)-Malate + NAD+ <=> Oxaloacetate + NADH + H+ (R00342, EC 1.1.1.37). Catalysed by malate dehydrogenase: D521_1014.

## Reductive pentose phosphate cycle (Calvin cycle) (module M00165, partly present)
Step 1: CO2 + D-Ribulose 1,5-bisphosphate => 3-Phospho-D-glycerate. Reaction R00024.
Step 2: 3-Phospho-D-glycerate => 3-Phospho-D-glyceroyl phosphate. ATP + 3-Phospho-D-glycerate <=> ADP + 3-Phospho-D-glyceroyl phosphate (R01512, EC 2.7.2.3). Catalysed by phosphoglycerate kinase: D521_1812.
Step 3: 3-Phospho-D-glyceroyl phosphate => D-Glyceraldehyde 3-phosphate. D-Glyceraldehyde 3-phosphate + Orthophosphate + NAD+ <=> 3-Phospho-D-glyceroyl phosphate + NADH + H+ (R01061, EC 1.2.1.12). Catalysed by glyceraldehyde 3-phosphate dehydrogenase (phosphorylating): D521_0231.
Step 4: D-Glyceraldehyde 3-phosphate <=> Glycerone phosphate (R01015, EC 5.3.1.1). Catalysed by triosephosphate isomerase (TIM): tpiA (D521_0744).
Step 5: D-Glyceraldehyde 3-phosphate + Glycerone phosphate => D-Fructose 1,6-bisphosphate. D-Fructose 1,6-bisphosphate <=> Glycerone phosphate + D-Glyceraldehyde 3-phosphate (R01068, EC 4.1.2.13). Catalysed by fructose-bisphosphate aldolase, class II: D521_1810.
Step 6: D-Fructose 1,6-bisphosphate => D-Fructose 6-phosphate. D-Fructose 1,6-bisphosphate + H2O <=> D-Fructose 6-phosphate + Orthophosphate (R00762, EC 3.1.3.11). Catalysed by fructose-1,6-bisphosphatase I: D521_0533.
Step 7: D-Fructose 6-phosphate + D-Glyceraldehyde 3-phosphate <=> D-Erythrose 4-phosphate + D-Xylulose 5-phosphate (R01067, EC 2.2.1.1). Catalysed by transketolase: D521_0230.
Step 8: D-Erythrose 4-phosphate + Glycerone phosphate => Sedoheptulose 1,7-bisphosphate. Sedoheptulose 1,7-bisphosphate <=> Glycerone phosphate + D-Erythrose 4-phosphate (R01829, EC 4.1.2.13). Catalysed by fructose-bisphosphate aldolase, class II: D521_1810.
Step 9: From the product of step 7: D-Erythrose 4-phosphate + D-Fructose 6-phosphate => Sedoheptulose 7-phosphate + D-Glyceraldehyde 3-phosphate. Sedoheptulose 7-phosphate + D-Glyceraldehyde 3-phosphate <=> D-Erythrose 4-phosphate + D-Fructose 6-phosphate (R08575, EC 2.2.1.2). Catalysed by transaldolase: D521_1054.
Step 10: From the product of step 8: Sedoheptulose 1,7-bisphosphate => Sedoheptulose 7-phosphate. Reaction R01845.
Step 11: Sedoheptulose 7-phosphate + D-Glyceraldehyde 3-phosphate <=> D-Ribose 5-phosphate + D-Xylulose 5-phosphate (R01641, EC 2.2.1.1). Catalysed by transketolase: D521_0230.
Step 12: D-Ribose 5-phosphate <=> D-Ribulose 5-phosphate (R01056, EC 5.3.1.6). Catalysed by ribose 5-phosphate isomerase A: D521_1053.
Step 13: From the product of step 11: D-Xylulose 5-phosphate => D-Ribulose 5-phosphate. D-Ribulose 5-phosphate <=> D-Xylulose 5-phosphate (R01529, EC 5.1.3.1). Catalysed by ribulose-phosphate 3-epimerase: D521_0150.
Step 14: D-Ribulose 5-phosphate => D-Ribulose 1,5-bisphosphate. Reaction R01523.

## Further reactions
  (S)-Malate <=> Pyruvate + CO2. (S)-Malate + NADP+ <=> Pyruvate + CO2 + NADPH + H+ (R00216, EC 1.1.1.40). Catalysed by malate dehydrogenase (oxaloacetate-decarboxylating)(NADP+): D521_0227.

## Modules complete in this genome
  CAM (Crassulacean acid metabolism), dark (M00168)
